Carbohydrate-active enzymes of one genome, by CAZy family (locus or protein name [GenBank protein]).
Glycoside Hydrolases (GH) in 65 proteins; GlycosylTransferases (GT) in 66 proteins; Carbohydrate Esterases (CE) in 4 proteins; Carbohydrate-Binding Modules (CBM) in 13 proteins

GH1
  DEI96_002525 [WIE59860.1]
  DEI96_017575 [WIE57939.1]
GH2
  DEI96_002445 [WIE58498.1]
  DEI96_006765 [WIE59312.1]
  DEI96_015325 [WIE57503.1]
  DEI96_002650 [WIE58537.1]
GH3
  DEI96_003960 (fragment) [WIE59867.1]
  DEI96_015095 [WIE59836.1]
GH5
  DEI96_005430 [WIE59064.1]
GH6
  DEI96_005830 [WIE59140.1]
  DEI96_011785 [WIE56845.1]
GH8
  DEI96_005120 [WIE59008.1]
GH10
  DEI96_014930 [WIE57429.1]
GH13
  DEI96_009755 (TreS) [WIE56471.1]
  DEI96_010930 [WIE56690.1]
  DEI96_005140 (TreY) [WIE59012.1]
  DEI96_002045 [WIE58422.1]
  DEI96_013660 [WIE57190.1]
  DEI96_013820 [WIE59827.1]
GH15
  DEI96_007595 [WIE59475.1]
  DEI96_001995 [WIE58413.1]
GH16
  DEI96_008340 [WIE59617.1]
  DEI96_011320 [WIE56760.1]
GH18
  DEI96_005440 [WIE59066.1]
GH20
  DEI96_002740 [WIE58554.1]
  DEI96_014975 [WIE57438.1]
GH25
  DEI96_011820 [WIE56852.1]
GH26
  DEI96_008520 [WIE59652.1]
GH29
  DEI96_015500 [WIE57536.1]
GH31
  DEI96_006505 [WIE59266.1]
GH35
  DEI96_013845 [WIE57226.1]
GH36
  DEI96_013255 [WIE57113.1]
  DEI96_006760 [WIE59311.1]
  DEI96_013580 [WIE57174.1]
  DEI96_006795 [WIE59318.1]
GH38
  DEI96_016135 [WIE57659.1]
  DEI96_005435 [WIE59065.1]
GH42
  DEI96_001370 [WIE58292.1]
  DEI96_006755 [WIE59310.1]
  DEI96_014945 [WIE57432.1]
GH43
  DEI96_006610 [WIE59285.1]
GH51
  DEI96_013870 [WIE57229.1]
GH65
  DEI96_017090 [WIE57842.1]
GH78
  DEI96_013410 [WIE57142.1]
GH92
  DEI96_016065 [WIE57645.1]
  DEI96_017215 [WIE57867.1]
GH114
  DEI96_016935 [WIE59845.1]
GH127
  DEI96_013780 [WIE57214.1]
GH170
  DEI96_006875 (fragment) [WIE59333.1]
GHnc
  DEI96_013435 [WIE57146.1]
  DEI96_014000 [WIE57255.1]
  DEI96_003875 (OpgC) [WIE58772.1]
  DEI96_012125 [WIE56909.1]
  DEI96_011765 [WIE56841.1]
GHnc+CBM50
  DEI96_001685 [WIE58353.1]
GT1
  DEI96_006420 [WIE59249.1]
  DEI96_008130 [WIE59575.1]
  DEI96_008065 [WIE59562.1]
GT2
  DEI96_011335 [WIE56763.1]
  DEI96_011715 [WIE56831.1]
  DEI96_008515 [WIE59651.1]
  DEI96_003865 [WIE58770.1]
  DEI96_011735 [WIE56835.1]
  DEI96_007500 [WIE59456.1]
  DEI96_011705 [WIE56829.1]
  DEI96_007535 [WIE59463.1]
  DEI96_007470 [WIE59450.1]
  DEI96_011340 [WIE56764.1]
  DEI96_005105 [WIE59005.1]
  DEI96_011295 [WIE56755.1]
  DEI96_005130 [WIE59010.1]
  DEI96_011290 [WIE56754.1]
  DEI96_011670 [WIE56822.1]
  DEI96_007495 [WIE59455.1]
  DEI96_004830 [WIE58954.1]
  DEI96_003605 [WIE58720.1]
  DEI96_001840 [WIE58382.1]
  DEI96_014535 [WIE57354.1]
  DEI96_007505 [WIE59457.1]
GT2+GT2
  DEI96_007530 [WIE59462.1]
GT2+GTnc
  DEI96_011675 [WIE56823.1]
GT4
  DEI96_009775 (GlgA) [WIE56475.1]
  DEI96_008275 [WIE59604.1]
  DEI96_011760 [WIE56840.1]
  DEI96_002560 [WIE58520.1]
  DEI96_011315 [WIE56759.1]
  DEI96_009745 [WIE59785.1]
  DEI96_002575 [WIE58523.1]
  DEI96_009255 [WIE56379.1]
  DEI96_011835 [WIE56855.1]
  DEI96_011975 [WIE56882.1]
  DEI96_011710 [WIE56830.1]
  DEI96_007045 [WIE59367.1]
  DEI96_003060 [WIE58617.1]
  DEI96_007475 [WIE59451.1]
  DEI96_002570 [WIE58522.1]
  DEI96_003070 [WIE58619.1]
  DEI96_007880 [WIE59527.1]
  DEI96_007540 [WIE59464.1]
GT9
  DEI96_009275 [WIE56383.1]
  DEI96_009265 [WIE56381.1]
  DEI96_009235 [WIE56375.1]
GT20
  DEI96_011440 (OtsA) [WIE56780.1]
GT28
  DEI96_007405 (MurG) [WIE59437.1]
GT39
  DEI96_014365 [WIE57321.1]
GT51
  DEI96_013915 [WIE57238.1]
  DEI96_004935 [WIE58972.1]
  DEI96_012195 [WIE56921.1]
GT81
  DEI96_006270 [WIE59221.1]
GT83
  DEI96_014310 [WIE57310.1]
GT94
  DEI96_007515 [WIE59459.1]
GT119
  DEI96_000095 [WIE58048.1]
  DEI96_007400 (FtsW) [WIE59436.1]
GTnc
  DEI96_011635 [WIE56816.1]
  DEI96_009220 [WIE56372.1]
  DEI96_009260 [WIE56380.1]
  DEI96_011780 (fragment) [WIE56844.1]
  DEI96_011305 [WIE56757.1]
  DEI96_003050 [WIE58615.1]
  DEI96_004840 [WIE59756.1]
CE7
  DEI96_003990 [WIE58794.1]
CE9
  DEI96_017285 (NagA) [WIE57881.1]
  DEI96_016045 (NagA) [WIE57641.1]
CE14
  DEI96_004265 (McA) [WIE58848.1]
CBM5+GH18
  DEI96_004700 [WIE58931.1]
CBM35+CBM35+GH31
  DEI96_006150 [WIE59198.1]
CBM35+GH39+CBM35+CBM35
  DEI96_013585 [WIE57175.1]
CBM38+GH81+CBM32+CBM32+CBM32
  DEI96_006470 [WIE59259.1]
CBM48+GH13
  DEI96_005145 (GlgX) [WIE59013.1]
  DEI96_005135 (TreZ) [WIE59011.1]
  DEI96_010925 [WIE56689.1]
  DEI96_000360 (GlgX) [WIE58098.1]
  DEI96_010935 (GlgB) [WIE56691.1]
CBM50
  DEI96_006010 [WIE59173.1]
CBM50+CBM50+CBM50+GH184
  DEI96_007340 [WIE59424.1]

This is Curtobacterium sp. MCLR17_031.